Myo-inositol biosynthesis

Organism: Musa acuminata
Source: Plant Reactome R-MAC-1119378; GO: inositol biosynthetic process (GO:0006021)

Inferred computationally, by protein orthology, from the curated rice pathway; names of forms and residue numbers follow that pathway's proteins.

Part of: Secondary metabolism

Steps:

Step 1. Conversion of Glu-6P into Inositol-3P
Glc6P -> I3P
Compartment: cytosol
Catalysed by: Homologues of MIPS1, inositol-3-phosphate synthase activity (EC 5.5.1.4)
Where:
  Glc6P = D-glucopyranose 6-phosphate
  I3P = 1D-myo-inositol 3-phosphate
  Homologues of MIPS1 = any of Ma08_g17270, Ma01_g14940, Ma05_g16190

Genes (3): Ma01_g14940, Ma05_g16190, Ma08_g17270